Organism: Mus musculus (translated from human by orthology)
Evidence: text mining, prediction, high-throughput screens or automatic expansion of pathway diagrams; not curated as such by hand

Text-mined or predicted regulation:
Runx1 regulates transcription of [this gene product] [PAZAR, DoRothEA confidence D; PMID 20019798]
Transcription factors without a cited paper, each regulates transcription of [this gene product]: Bcl11a, Ep300, Mef2a [ENCODE-distal]; Cebpa, Ctcf, E2f1, Ets1, Fos, Foxa1, Gata2, Gata3, Mitf, Sox2, Stat1, Tal1, Tfap2c [PAZAR, DoRothEA confidence D]; Cebpb, Max, Usf1, Usf2 [ENCODE-proximal]; Nfatc1 [ReMap, DoRothEA confidence D]; Spi1 [ENCODE-distal, PAZAR, DoRothEA confidence D]; Srebf1 [ENCODE-proximal, HOCOMOCO, ReMap, DoRothEA confidence C]

Target: Lztfl1
Identifier: Q9JHQ5
Protein name: Leucine zipper transcription factor-like protein 1